D-tagatose 6-phosphate degradation in Aerococcus suis

Class: Carbohydrate metabolism. Proteins placed by automatic annotation (unreviewed entries).

Sub-pathway: D-glyceraldehyde 3-phosphate and glycerone phosphate from D-tagatose 6-phosphate
Step 1 of 2: tagatose-6-phosphate kinase (EC 2.7.1.144). Genes: SAMN04487984_0530 (A0A1W1YCF4), SAMN04487984_1267 (A0A1W1ZCS4)
  D-tagatofuranose 6-phosphate + ATP = D-tagatofuranose 1,6-bisphosphate + ADP + H(+) [RHEA:12420]
Step 2 of 2: tagatose-bisphosphate aldolase (EC 4.1.2.40). Genes: lacD (SAMN04487984_0251, A0A1W1Y4M4), lacD (SAMN04487984_1271, A0A1W1ZDT9)
  D-tagatofuranose 1,6-bisphosphate = D-glyceraldehyde 3-phosphate + dihydroxyacetone phosphate [RHEA:22948]
